Organism: Zymomonas mobilis sub mobilis NCIMB 11163, genome GCF_000024245.1 (Alphaproteobacteria); 7 of 10 orthologous groups of one pathway present.

- ThrA, Homoserine dehydrogenase (COG0460; EC 1.1.1.3): ZA10_RS03980 (WP_012817294.1, 430 aa)
  (1) L-homoserine + NAD(+) = L-aspartate 4-semialdehyde + NADH + H(+). (2) L-homoserine + NADP(+) = L-aspartate 4-semialdehyde + NADPH + H(+)
- MetC, Cystathionine gamma-synthase (COG0626; EC 2.5.1.48): ZA10_RS03055 (WP_011240569.1, 402 aa), ZA10_RS10290 (WP_237331529.1, 392 aa)
  O-succinyl-L-homoserine + L-cysteine = L,L-cystathionine + succinate + H(+)
- MET2, Homoserine O-acetyltransferase (COG2021; EC 2.3.1.31): ZA10_RS05095 (WP_011240172.1, 373 aa)
  L-homoserine + acetyl-CoA = O-acetyl-L-homoserine + CoA
- MetE, Methionine synthase II (cobalamin-independent) (COG0620; EC 2.1.1.14): ZA10_RS01585 (WP_012817024.1, 759 aa)
  5-methyltetrahydropteroyltri-L-glutamate + L-homocysteine = tetrahydropteroyltri-L-glutamate + L-methionine
- MetH1, Methionine synthase I (cobalamin-dependent), methyltransferase domain (COG0646; EC 2.1.1.13): ZA10_RS07620 (WP_015740246.1, 351 aa)
  (6S)-5-methyl-5,6,7,8-tetrahydrofolate + L-homocysteine = (6S)-5,6,7,8-tetrahydrofolate + L-methionine
- MetH2, Methionine synthase I, cobalamin-binding domain (COG1410; EC 2.1.1.13): ZA10_RS07625 (WP_015740247.1, 870 aa)
  (6S)-5-methyl-5,6,7,8-tetrahydrofolate + L-homocysteine = (6S)-5,6,7,8-tetrahydrofolate + L-methionine
- MetK, S-adenosylmethionine synthetase (COG0192; EC 2.5.1.6): ZA10_RS04885 (WP_011240214.1, 391 aa)
  L-methionine + ATP + H2O = S-adenosyl-L-methionine + phosphate + diphosphate
Not found in this genome: MetA (COG1897), MET17 (COG2873), MetK2 (COG1812)

Pathway or system: Methionine biosynthesis.
